L-homocysteine biosynthesis in Acinetobacter amyesii

Class: Amino-acid biosynthesis. Proteins placed by automatic annotation (unreviewed entries).

Sub-pathway: L-homocysteine from S-adenosyl-L-homocysteine
Step 1 of 1: adenosylhomocysteinase (EC 3.13.2.1). Genes: ahcY (B1202_09850, A0A1T1GYS5)
  S-adenosyl-L-homocysteine + H2O = L-homocysteine + adenosine [RHEA:21708]
